FAD biosynthesis in Lacrimispora xylanisolvens

Class: Cofactor biosynthesis. Proteins placed by automatic annotation (unreviewed entries).

Sub-pathway: FAD from FMN
Step 1 of 1: FAD synthase (EC 2.7.7.2); riboflavin kinase (EC 2.7.1.26). Genes: BXY41_102454 (A0A2S6HXM8)
  FMN + ATP + H(+) = FAD + diphosphate [RHEA:17237]
  riboflavin + ATP = FMN + ADP + H(+) [RHEA:14357]
